Polyketide sugar unit biosynthesis - Marinobacter similis
KEGG pathway msx00523
Organism: Marinobacter similis (Prokaryotes > Bacteria > other Gammaproteobacteria > Marinobacter)
Genes are placed on KEGG's reference pathway by orthology. The organism may not use every step.
Class: Metabolism > Metabolism of terpenoids and polyketides

[dTDP-L-Rha biosynthesis, Glc-1P => dTDP-L-Rha (module M00793, partly present)]
1. D-Glucose 1-phosphate => dTDP-glucose. Reaction R02328. No gene is listed for this step.
2. dTDP-glucose => dTDP-4-oxo-6-deoxy-D-glucose. dTDP-glucose <=> dTDP-4-oxo-6-deoxy-D-glucose + H2O (R06513, EC 4.2.1.46). Catalysed by dTDP-glucose 4,6-dehydratase: AU14_12585, AU14_12650.
3. dTDP-4-oxo-6-deoxy-D-glucose <=> dTDP-4-dehydro-beta-L-rhamnose (R06514, EC 5.1.3.13). Catalysed by dTDP-4-dehydrorhamnose 3,5-epimerase: AU14_12600, AU14_12700.
4. dTDP-4-dehydro-beta-L-rhamnose => dTDP-L-rhamnose. dTDP-L-rhamnose + NADP+ <=> dTDP-4-dehydro-beta-L-rhamnose + NADPH + H+ (R02777, EC 1.1.1.133). Catalysed by dTDP-4-dehydrorhamnose reductase: AU14_09095, AU14_12590.
